# Eucgr.F02207 targets

Organism: Eucalyptus grandis
Source: PlantRegMap
Method: promoter scan with the factor's binding motif, no further support

Genes with the motif in their promoter (1007):
Eucgr.A00040, Eucgr.A00055, Eucgr.A00257, Eucgr.A00268, Eucgr.A00393, Eucgr.A00395, Eucgr.A00414, Eucgr.A00492, Eucgr.A00501, Eucgr.A00522, Eucgr.A00607, Eucgr.A00613, Eucgr.A00626, Eucgr.A00629, Eucgr.A00640, Eucgr.A00724, Eucgr.A00725, Eucgr.A00727, Eucgr.A00766, Eucgr.A00802, Eucgr.A00855, Eucgr.A00870, Eucgr.A00872, Eucgr.A00889, Eucgr.A00914,
Eucgr.A00966, Eucgr.A00998, Eucgr.A01021, Eucgr.A01045, Eucgr.A01130, Eucgr.A01144, Eucgr.A01158, Eucgr.A01159, Eucgr.A01194, Eucgr.A01218, Eucgr.A01221, Eucgr.A01226, Eucgr.A01259, Eucgr.A01285, Eucgr.A01326, Eucgr.A01327, Eucgr.A01328, Eucgr.A01334, Eucgr.A01397, Eucgr.A01409, Eucgr.A01411, Eucgr.A01426, Eucgr.A01448, Eucgr.A01477, Eucgr.A01505,
Eucgr.A01518, Eucgr.A01524, Eucgr.A01527, Eucgr.A01538, Eucgr.A01544, Eucgr.A01589, Eucgr.A01660, Eucgr.A01695, Eucgr.A01740, Eucgr.A01753, Eucgr.A01754, Eucgr.A01880, Eucgr.A01927, Eucgr.A01955, Eucgr.A01960, Eucgr.A01991, Eucgr.A02023, Eucgr.A02038, Eucgr.A02047, Eucgr.A02050, Eucgr.A02072, Eucgr.A02105, Eucgr.A02143, Eucgr.A02153, Eucgr.A02158,
Eucgr.A02168, Eucgr.A02184, Eucgr.A02205, Eucgr.A02209, Eucgr.A02214, Eucgr.A02216, Eucgr.A02219, Eucgr.A02227, Eucgr.A02243, Eucgr.A02331, Eucgr.A02361, Eucgr.A02457, Eucgr.A02459, Eucgr.A02460, Eucgr.A02477, Eucgr.A02495, Eucgr.A02679, Eucgr.A02695, Eucgr.A02699, Eucgr.A02703, Eucgr.A02738, Eucgr.A02821, Eucgr.A02882, Eucgr.A02954, Eucgr.A02967,
Eucgr.A02984, Eucgr.B00040, Eucgr.B00131, Eucgr.B00161, Eucgr.B00230, Eucgr.B00264, Eucgr.B00265, Eucgr.B00271, Eucgr.B00274, Eucgr.B00366, Eucgr.B00494, Eucgr.B00524, Eucgr.B00638, Eucgr.B00667, Eucgr.B00694, Eucgr.B00833, Eucgr.B00838, Eucgr.B00870, Eucgr.B00907, Eucgr.B00949, Eucgr.B00995, Eucgr.B01030, Eucgr.B01054, Eucgr.B01058, Eucgr.B01066,
Eucgr.B01088, Eucgr.B01112, Eucgr.B01123, Eucgr.B01230, Eucgr.B01313, Eucgr.B01403, Eucgr.B01405, Eucgr.B01461, Eucgr.B01516, Eucgr.B01517, Eucgr.B01805, Eucgr.B01999, Eucgr.B02029, Eucgr.B02030, Eucgr.B02039, Eucgr.B02066, Eucgr.B02110, Eucgr.B02132, Eucgr.B02179, Eucgr.B02232, Eucgr.B02272, Eucgr.B02275, Eucgr.B02298, Eucgr.B02307, Eucgr.B02312,
Eucgr.B02320, Eucgr.B02324, Eucgr.B02363, Eucgr.B02473, Eucgr.B02584, Eucgr.B02614, Eucgr.B02622, Eucgr.B02683, Eucgr.B02725, Eucgr.B02733, Eucgr.B02736, Eucgr.B02783, Eucgr.B02864, Eucgr.B02871, Eucgr.B02878, Eucgr.B02905, Eucgr.B03010, Eucgr.B03018, Eucgr.B03036, Eucgr.B03083, Eucgr.B03103, Eucgr.B03126, Eucgr.B03219, Eucgr.B03224, Eucgr.B03227,
Eucgr.B03287, Eucgr.B03307, Eucgr.B03356, Eucgr.B03390, Eucgr.B03582, Eucgr.B03623, Eucgr.B03689, Eucgr.B03705, Eucgr.B03728, Eucgr.B03735, Eucgr.B03801, Eucgr.B03837, Eucgr.B03861, Eucgr.B03894, Eucgr.B03982, Eucgr.B03986, Eucgr.C00006, Eucgr.C00034, Eucgr.C00191, Eucgr.C00214, Eucgr.C00226, Eucgr.C00234, Eucgr.C00299, Eucgr.C00300, Eucgr.C00312,
Eucgr.C00319, Eucgr.C00336, Eucgr.C00349, Eucgr.C00583, Eucgr.C00642, Eucgr.C00646, Eucgr.C00773, Eucgr.C00842, Eucgr.C00915, Eucgr.C00918, Eucgr.C01041, Eucgr.C01077, Eucgr.C01172, Eucgr.C01205, Eucgr.C01248, Eucgr.C01302, Eucgr.C01334, Eucgr.C01362, Eucgr.C01400, Eucgr.C01405, Eucgr.C01410, Eucgr.C01413, Eucgr.C01418, Eucgr.C01428, Eucgr.C01440,
Eucgr.C01464, Eucgr.C01524, Eucgr.C01569, Eucgr.C01612, Eucgr.C01686, Eucgr.C01838, Eucgr.C01895, Eucgr.C02102, Eucgr.C02115, Eucgr.C02137, Eucgr.C02152, Eucgr.C02198, Eucgr.C02205, Eucgr.C02267, Eucgr.C02284, Eucgr.C02294, Eucgr.C02307, Eucgr.C02308, Eucgr.C02330, Eucgr.C02335, Eucgr.C02339, Eucgr.C02364, Eucgr.C02429, Eucgr.C02501, Eucgr.C02634,
Eucgr.C02667, Eucgr.C02735, Eucgr.C02742, Eucgr.C02766, Eucgr.C02815, Eucgr.C02872, Eucgr.C02896, Eucgr.C02964, Eucgr.C02982, Eucgr.C03003, Eucgr.C03262, Eucgr.C03287, Eucgr.C03292, Eucgr.C03321, Eucgr.C03391, Eucgr.C03433, Eucgr.C03434, Eucgr.C03456, Eucgr.C03541, Eucgr.C03588, Eucgr.C03734, Eucgr.C03986, Eucgr.C04011, Eucgr.C04056, Eucgr.C04108,
Eucgr.C04123, Eucgr.C04175, Eucgr.C04178, Eucgr.C04213, Eucgr.C04236, Eucgr.C04263, Eucgr.C04317, Eucgr.C04354, Eucgr.D00004, Eucgr.D00013, Eucgr.D00033, Eucgr.D00097, Eucgr.D00098, Eucgr.D00281, Eucgr.D00352, Eucgr.D00427, Eucgr.D00485, Eucgr.D00520, Eucgr.D00576, Eucgr.D00577, Eucgr.D00636, Eucgr.D00723, Eucgr.D00737, Eucgr.D00762, Eucgr.D00830,
Eucgr.D00831, Eucgr.D00955, Eucgr.D01078, Eucgr.D01147, Eucgr.D01170, Eucgr.D01196, Eucgr.D01224, Eucgr.D01232, Eucgr.D01235, Eucgr.D01247, Eucgr.D01308, Eucgr.D01333, Eucgr.D01366, Eucgr.D01442, Eucgr.D01624, Eucgr.D01628, Eucgr.D01642, Eucgr.D01682, Eucgr.D01734, Eucgr.D01766, Eucgr.D01768, Eucgr.D01787, Eucgr.D01825, Eucgr.D01845, Eucgr.D01946,
Eucgr.D01983, Eucgr.D01987, Eucgr.D02000, Eucgr.D02081, Eucgr.D02158, Eucgr.D02309, Eucgr.D02343, Eucgr.D02442, Eucgr.D02464, Eucgr.D02491, Eucgr.D02499, Eucgr.D02609, Eucgr.D02636, Eucgr.E00048, Eucgr.E00053, Eucgr.E00204, Eucgr.E00276, Eucgr.E00282, Eucgr.E00292, Eucgr.E00293, Eucgr.E00303, Eucgr.E00305, Eucgr.E00328, Eucgr.E00441, Eucgr.E00483,
Eucgr.E00492, Eucgr.E00536, Eucgr.E00604, Eucgr.E00641, Eucgr.E00644, Eucgr.E00679, Eucgr.E00696, Eucgr.E00752, Eucgr.E00762, Eucgr.E00856, Eucgr.E00858, Eucgr.E00900, Eucgr.E00939, Eucgr.E01009, Eucgr.E01036, Eucgr.E01067, Eucgr.E01069, Eucgr.E01134, Eucgr.E01216, Eucgr.E01218, Eucgr.E01240, Eucgr.E01322, Eucgr.E01323, Eucgr.E01326, Eucgr.E01426,
Eucgr.E01469, Eucgr.E01500, Eucgr.E01549, Eucgr.E01610, Eucgr.E01727, Eucgr.E01764, Eucgr.E01883, Eucgr.E01887, Eucgr.E01894, Eucgr.E01962, Eucgr.E02063, Eucgr.E02064, Eucgr.E02065, Eucgr.E02066, Eucgr.E02068, Eucgr.E02069, Eucgr.E02080, Eucgr.E02315, Eucgr.E02380, Eucgr.E02407, Eucgr.E02415, Eucgr.E02454, Eucgr.E02466, Eucgr.E02469, Eucgr.E02687,
Eucgr.E02771, Eucgr.E02853, Eucgr.E03200, Eucgr.E03222, Eucgr.E03298, Eucgr.E03468, Eucgr.E03472, Eucgr.E03612, Eucgr.E03634, Eucgr.E03637, Eucgr.E03818, Eucgr.E03856, Eucgr.E03959, Eucgr.E03983, Eucgr.E03990, Eucgr.E04040, Eucgr.E04043, Eucgr.E04051, Eucgr.E04249, Eucgr.F00032, Eucgr.F00095, Eucgr.F00166, Eucgr.F00187, Eucgr.F00193, Eucgr.F00196,
Eucgr.F00198, Eucgr.F00204, Eucgr.F00216, Eucgr.F00302, Eucgr.F00327, Eucgr.F00329, Eucgr.F00338, Eucgr.F00340, Eucgr.F00366, Eucgr.F00464, Eucgr.F00496, Eucgr.F00498, Eucgr.F00558, Eucgr.F00674, Eucgr.F00691, Eucgr.F00718, Eucgr.F00736, Eucgr.F00969, Eucgr.F01006, Eucgr.F01090, Eucgr.F01165, Eucgr.F01170, Eucgr.F01175, Eucgr.F01251, Eucgr.F01316,
Eucgr.F01397, Eucgr.F01424, Eucgr.F01425, Eucgr.F01438, Eucgr.F01485, Eucgr.F01510, Eucgr.F01540, Eucgr.F01557, Eucgr.F01584, Eucgr.F01620, Eucgr.F01625, Eucgr.F01658, Eucgr.F01673, Eucgr.F01726, Eucgr.F01755, Eucgr.F01784, Eucgr.F01785, Eucgr.F01790, Eucgr.F01905, Eucgr.F01994, Eucgr.F02016, Eucgr.F02020, Eucgr.F02036, Eucgr.F02082, Eucgr.F02083,
Eucgr.F02155, Eucgr.F02167, Eucgr.F02174, Eucgr.F02213, Eucgr.F02302, Eucgr.F02319, Eucgr.F02343, Eucgr.F02346, Eucgr.F02360, Eucgr.F02545, Eucgr.F02583, Eucgr.F02588, Eucgr.F02631, Eucgr.F02650, Eucgr.F02722, Eucgr.F02737, Eucgr.F02804, Eucgr.F02847, Eucgr.F02855, Eucgr.F02943, Eucgr.F02945, Eucgr.F03025, Eucgr.F03054, Eucgr.F03056, Eucgr.F03063,
Eucgr.F03142, Eucgr.F03161, Eucgr.F03181, Eucgr.F03209, Eucgr.F03230, Eucgr.F03274, Eucgr.F03335, Eucgr.F03341, Eucgr.F03432, Eucgr.F03533, Eucgr.F03603, Eucgr.F03628, Eucgr.F03631, Eucgr.F03659, Eucgr.F03693, Eucgr.F03704, Eucgr.F03770, Eucgr.F03793, Eucgr.F03808, Eucgr.F03814, Eucgr.F03873, Eucgr.F03898, Eucgr.F03965, Eucgr.F03973, Eucgr.F04116,
Eucgr.F04128, Eucgr.F04407, Eucgr.F04466, Eucgr.F04468, Eucgr.F04490, Eucgr.G00029, Eucgr.G00045, Eucgr.G00085, Eucgr.G00121, Eucgr.G00149, Eucgr.G00158, Eucgr.G00178, Eucgr.G00181, Eucgr.G00279, Eucgr.G00300, Eucgr.G00548, Eucgr.G00560, Eucgr.G00565, Eucgr.G00568, Eucgr.G00570, Eucgr.G00657, Eucgr.G00745, Eucgr.G00815, Eucgr.G00985, Eucgr.G01119,
Eucgr.G01121, Eucgr.G01201, Eucgr.G01202, Eucgr.G01293, Eucgr.G01294, Eucgr.G01363, Eucgr.G01398, Eucgr.G01405, Eucgr.G01417, Eucgr.G01430, Eucgr.G01451, Eucgr.G01459, Eucgr.G01572, Eucgr.G01663, Eucgr.G01685, Eucgr.G01749, Eucgr.G01765, Eucgr.G01814, Eucgr.G01917, Eucgr.G01946, Eucgr.G01949, Eucgr.G01971, Eucgr.G01978, Eucgr.G01981, Eucgr.G02024,
Eucgr.G02109, Eucgr.G02210, Eucgr.G02214, Eucgr.G02318, Eucgr.G02321, Eucgr.G02341, Eucgr.G02348, Eucgr.G02359, Eucgr.G02398, Eucgr.G02403, Eucgr.G02418, Eucgr.G02477, Eucgr.G02490, Eucgr.G02521, Eucgr.G02548, Eucgr.G02549, Eucgr.G02561, Eucgr.G02598, Eucgr.G02636, Eucgr.G02653, Eucgr.G02705, Eucgr.G02755, Eucgr.G02756, Eucgr.G02782, Eucgr.G02824,
Eucgr.G02848, Eucgr.G02874, Eucgr.G02885, Eucgr.G02921, Eucgr.G02982, Eucgr.G03014, Eucgr.G03063, Eucgr.G03116, Eucgr.G03138, Eucgr.G03183, Eucgr.G03365, Eucgr.H00055, Eucgr.H00059, Eucgr.H00094, Eucgr.H00114, Eucgr.H00117, Eucgr.H00206, Eucgr.H00214, Eucgr.H00217, Eucgr.H00248, Eucgr.H00249, Eucgr.H00255, Eucgr.H00306, Eucgr.H00320, Eucgr.H00417,
Eucgr.H00423, Eucgr.H00429, Eucgr.H00501, Eucgr.H00551, Eucgr.H00563, Eucgr.H00615, Eucgr.H00674, Eucgr.H00689, Eucgr.H00700, Eucgr.H00730, Eucgr.H00739, Eucgr.H00830, Eucgr.H00879, Eucgr.H00881, Eucgr.H00931, Eucgr.H00969, Eucgr.H01110, Eucgr.H01154, Eucgr.H01164, Eucgr.H01192, Eucgr.H01212, Eucgr.H01234, Eucgr.H01235, Eucgr.H01250, Eucgr.H01317,
Eucgr.H01485, Eucgr.H01491, Eucgr.H01494, Eucgr.H01495, Eucgr.H01534, Eucgr.H01569, Eucgr.H01604, Eucgr.H01637, Eucgr.H01672, Eucgr.H01918, Eucgr.H01922, Eucgr.H01928, Eucgr.H02040, Eucgr.H02102, Eucgr.H02119, Eucgr.H02213, Eucgr.H02227, Eucgr.H02261, Eucgr.H02262, Eucgr.H02313, Eucgr.H02345, Eucgr.H02358, Eucgr.H02400, Eucgr.H02495, Eucgr.H02532,
Eucgr.H02664, Eucgr.H02665, Eucgr.H02679, Eucgr.H02736, Eucgr.H02776, Eucgr.H02830, Eucgr.H02867, Eucgr.H03080, Eucgr.H03096, Eucgr.H03107, Eucgr.H03129, Eucgr.H03147, Eucgr.H03362, Eucgr.H03383, Eucgr.H03428, Eucgr.H03471, Eucgr.H03560, Eucgr.H03641, Eucgr.H03746, Eucgr.H03835, Eucgr.H03925, Eucgr.H03996, Eucgr.H04063, Eucgr.H04070, Eucgr.H04111,
Eucgr.H04119, Eucgr.H04120, Eucgr.H04138, Eucgr.H04199, Eucgr.H04200, Eucgr.H04202, Eucgr.H04206, Eucgr.H04253, Eucgr.H04308, Eucgr.H04395, Eucgr.H04428, Eucgr.H04484, Eucgr.H04568, Eucgr.H04683, Eucgr.H04712, Eucgr.H04752, Eucgr.H04799, Eucgr.H04826, Eucgr.H04905, Eucgr.H04906, Eucgr.H04907, Eucgr.H05010, Eucgr.I00004, Eucgr.I00007, Eucgr.I00055,
Eucgr.I00111, Eucgr.I00173, Eucgr.I00179, Eucgr.I00255, Eucgr.I00279, Eucgr.I00280, Eucgr.I00428, Eucgr.I00503, Eucgr.I00543, Eucgr.I00555, Eucgr.I00660, Eucgr.I00929, Eucgr.I00988, Eucgr.I01020, Eucgr.I01041, Eucgr.I01042, Eucgr.I01129, Eucgr.I01134, Eucgr.I01141, Eucgr.I01156, Eucgr.I01157, Eucgr.I01162, Eucgr.I01180, Eucgr.I01242, Eucgr.I01261,
Eucgr.I01309, Eucgr.I01392, Eucgr.I01439, Eucgr.I01476, Eucgr.I01530, Eucgr.I01545, Eucgr.I01621, Eucgr.I01727, Eucgr.I01751, Eucgr.I01755, Eucgr.I01757, Eucgr.I01785, Eucgr.I01790, Eucgr.I01805, Eucgr.I01900, Eucgr.I01931, Eucgr.I01940, Eucgr.I01959, Eucgr.I01994, Eucgr.I02007, Eucgr.I02030, Eucgr.I02066, Eucgr.I02085, Eucgr.I02113, Eucgr.I02117,
Eucgr.I02199, Eucgr.I02231, Eucgr.I02284, Eucgr.I02297, Eucgr.I02304, Eucgr.I02307, Eucgr.I02362, Eucgr.I02371, Eucgr.I02372, Eucgr.I02438, Eucgr.I02587, Eucgr.I02589, Eucgr.I02710, Eucgr.I02714, Eucgr.I02723, Eucgr.I02773, Eucgr.J00006, Eucgr.J00023, Eucgr.J00171, Eucgr.J00180, Eucgr.J00227, Eucgr.J00232, Eucgr.J00384, Eucgr.J00428, Eucgr.J00432,
Eucgr.J00434, Eucgr.J00559, Eucgr.J00598, Eucgr.J00621, Eucgr.J00634, Eucgr.J00754, Eucgr.J00776, Eucgr.J00793, Eucgr.J00807, Eucgr.J00847, Eucgr.J00887, Eucgr.J00893, Eucgr.J00973, Eucgr.J01037, Eucgr.J01054, Eucgr.J01076, Eucgr.J01079, Eucgr.J01082, Eucgr.J01112, Eucgr.J01178, Eucgr.J01212, Eucgr.J01316, Eucgr.J01346, Eucgr.J01358, Eucgr.J01394,
Eucgr.J01592, Eucgr.J01604, Eucgr.J01698, Eucgr.J01708, Eucgr.J01825, Eucgr.J01830, Eucgr.J01849, Eucgr.J01857, Eucgr.J01868, Eucgr.J01873, Eucgr.J01897, Eucgr.J01909, Eucgr.J01911, Eucgr.J01915, Eucgr.J01929, Eucgr.J01943, Eucgr.J02063, Eucgr.J02065, Eucgr.J02070, Eucgr.J02104, Eucgr.J02145, Eucgr.J02155, Eucgr.J02253, Eucgr.J02266, Eucgr.J02334,
Eucgr.J02338, Eucgr.J02352, Eucgr.J02386, Eucgr.J02423, Eucgr.J02424, Eucgr.J02428, Eucgr.J02461, Eucgr.J02529, Eucgr.J02563, Eucgr.J02612, Eucgr.J02613, Eucgr.J02626, Eucgr.J02661, Eucgr.J02808, Eucgr.J02824, Eucgr.J02855, Eucgr.J02869, Eucgr.J02955, Eucgr.J02982, Eucgr.J02983, Eucgr.J03027, Eucgr.J03100, Eucgr.J03136, Eucgr.J03143, Eucgr.K00087,
Eucgr.K00227, Eucgr.K00255, Eucgr.K00276, Eucgr.K00327, Eucgr.K00329, Eucgr.K00395, Eucgr.K00407, Eucgr.K00553, Eucgr.K00588, Eucgr.K00670, Eucgr.K00769, Eucgr.K00877, Eucgr.K00893, Eucgr.K00937, Eucgr.K00951, Eucgr.K00978, Eucgr.K00991, Eucgr.K01008, Eucgr.K01027, Eucgr.K01126, Eucgr.K01140, Eucgr.K01231, Eucgr.K01233, Eucgr.K01270, Eucgr.K01273,
Eucgr.K01290, Eucgr.K01392, Eucgr.K01536, Eucgr.K01617, Eucgr.K01651, Eucgr.K01657, Eucgr.K01677, Eucgr.K01702, Eucgr.K01751, Eucgr.K01752, Eucgr.K01808, Eucgr.K01813, Eucgr.K01910, Eucgr.K02043, Eucgr.K02122, Eucgr.K02245, Eucgr.K02255, Eucgr.K02258, Eucgr.K02267, Eucgr.K02285, Eucgr.K02331, Eucgr.K02455, Eucgr.K02518, Eucgr.K02547, Eucgr.K02556,
Eucgr.K02566, Eucgr.K02713, Eucgr.K02834, Eucgr.K02924, Eucgr.K02946, Eucgr.K02947, Eucgr.K02971, Eucgr.K03004, Eucgr.K03133, Eucgr.K03330, Eucgr.K03400, Eucgr.K03421, Eucgr.K03477, Eucgr.K03498, Eucgr.K03542, Eucgr.K03543, Eucgr.K03559, Eucgr.K03561, Eucgr.K03570, Eucgr.L00118, Eucgr.L00148, Eucgr.L00149, Eucgr.L00270, Eucgr.L00344, Eucgr.L00578,
Eucgr.L00627, Eucgr.L00681, Eucgr.L00687, Eucgr.L00744, Eucgr.L00788, Eucgr.L00828, Eucgr.L00865, Eucgr.L01010, Eucgr.L01204, Eucgr.L01274, Eucgr.L01280, Eucgr.L01284, Eucgr.L01293, Eucgr.L01367, Eucgr.L01371, Eucgr.L01407, Eucgr.L01413, Eucgr.L01450, Eucgr.L01482, Eucgr.L01507, Eucgr.L01538, Eucgr.L01608, Eucgr.L01642, Eucgr.L01879, Eucgr.L01944,
Eucgr.L01973, Eucgr.L01975, Eucgr.L01976, Eucgr.L01981, Eucgr.L01987, Eucgr.L02014, Eucgr.L02072, Eucgr.L02112, Eucgr.L02321, Eucgr.L02330, Eucgr.L02339, Eucgr.L02396, Eucgr.L02546, Eucgr.L02575, Eucgr.L02646, Eucgr.L02707, Eucgr.L02822, Eucgr.L02872, Eucgr.L02884, Eucgr.L02938, Eucgr.L03199, Eucgr.L03206, Eucgr.L03275, Eucgr.L03296, Eucgr.L03396,
Eucgr.L03404, Eucgr.L03465, Eucgr.L03582, Eucgr.L03626, Eucgr.L03660, Eucgr.L03666, Eucgr.L03743
